Organism: Brassica rapa
Source: MapMan bin assignment (PLAZA 5.0)

Genes assigned to this bin (1):
- BraA07t31355Z

MapMan bin: Nucleotide metabolism > purines > salvage pathway > hypoxanthine/guanine phosphoribosyltransferase
Identifier: 6.1.3.2
Parent bin: Nucleotide metabolism > purines > salvage pathway
